Organism: Candidatus Jettenia caeni. Proteins placed by automatic annotation (unreviewed entries).

Member: 3-deoxy-8-phosphooctulonate synthase (EC 2.5.1.55). Genes: kdsA (KSU1_C1245, I3IM96)
  D-arabinose 5-phosphate + phosphoenolpyruvate + H2O = 3-deoxy-alpha-D-manno-2-octulosonate-8-phosphate + phosphate [RHEA:14053]

Pathway: lipopolysaccharide biosynthesis (bacterial outer membrane biogenesis) in Candidatus Jettenia caeni.
